Urate degradation in Lentzea alba

Class: Purine metabolism. Proteins placed by automatic annotation (unreviewed entries).

Sub-pathway: (S)-allantoin from urate
Step 1 of 3: factor independent urate hydroxylase (EC 1.7.3.3). Genes: pucL (G7043_02035, A0A7C9RMA5)
  urate + O2 + H2O = 5-hydroxyisourate + H2O2 [RHEA:21368]
